Organism: Prasinoderma coloniale
Source: MapMan bin assignment (PLAZA 5.0)

Component KAE1 (1):
PRCOL_00003655

Component CGI121 (1):
PRCOL_00001305

MapMan bin: RNA processing > RNA modification > N6-threonylcarbamoylation > KEOPS/EKC threonylcarbamoyl-AMP synthase complex
Identifier: 16.5.2.2
Parent bin: RNA processing > RNA modification > N6-threonylcarbamoylation
Child terms with annotated genes: RNA processing > RNA modification > N6-threonylcarbamoylation > KEOPS/EKC threonylcarbamoyl-AMP synthase complex > component KAE1 (1); RNA processing > RNA modification > N6-threonylcarbamoylation > KEOPS/EKC threonylcarbamoyl-AMP synthase complex > component CGI121 (1)
